Isoprenoid biosynthesis in Sporosarcina psychrophila DSM 6497

Genome GCF_001590685.1 (Bacilli); 11 of 18 orthologous groups present.

- GlpA, Glycerol-3-phosphate dehydrogenase (COG0578; EC 1.1.5.3): AZE41_RS14195 (WP_067210668.1, 548 aa)
  a quinone + sn-glycerol 3-phosphate = dihydroxyacetone phosphate + a quinol
- GpsA, Glycerol-3-phosphate dehydrogenase (COG0240; EC 1.1.1.94): AZE41_RS13560 (WP_067210392.1, 340 aa), AZE41_RS18985 (WP_067212861.1, 360 aa)
  (1) sn-glycerol 3-phosphate + NAD(+) = dihydroxyacetone phosphate + NADH + H(+). (2) sn-glycerol 3-phosphate + NADP(+) = dihydroxyacetone phosphate + NADPH + H(+)
- Idi, Isopentenyldiphosphate isomerase (COG1443; EC 5.3.3.2): AZE41_RS21950 (WP_067213780.1, 191 aa)
  isopentenyl diphosphate = dimethylallyl diphosphate
- LldD, Isopentenyl-diphosphate delta-isomerase (COG1304; EC 5.3.3.2): AZE41_RS00320 (WP_067204193.1, 385 aa), AZE41_RS11245 (WP_156476023.1, 344 aa)
  isopentenyl diphosphate = dimethylallyl diphosphate
- Dxr, 1-deoxy-D-xylulose 5-phosphate reductoisomerase (COG0743; EC 1.1.1.267): AZE41_RS15365 (WP_067211169.1, 382 aa)
  2-C-methyl-D-erythritol 4-phosphate + NADP(+) = 1-deoxy-D-xylulose 5-phosphate + NADPH + H(+)
- IspA, Geranylgeranyl pyrophosphate synthase (COG0142; EC 2.5.1.10): AZE41_RS04680 (WP_067206223.1, 794 aa), AZE41_RS12470 (WP_067209885.1, 294 aa), AZE41_RS13515 (WP_067210375.1, 326 aa)
  isopentenyl diphosphate + (2E)-geranyl diphosphate = (2E,6E)-farnesyl diphosphate + diphosphate
- IspD, 2-C-methyl-D-erythritol 4-phosphate cytidylyltransferase (COG1211; EC 2.7.7.60): AZE41_RS01315 (WP_067204686.1, 227 aa)
  2-C-methyl-D-erythritol 4-phosphate + CTP + H(+) = 4-CDP-2-C-methyl-D-erythritol + diphosphate
- IspE, 4-diphosphocytidyl-2-C-methyl-D-erythritol 2-phosphate synthase (COG1947; EC 2.7.1.148): AZE41_RS21760 (WP_067213750.1, 288 aa)
  4-CDP-2-C-methyl-D-erythritol + ATP = 4-CDP-2-C-methyl-D-erythritol 2-phosphate + ADP + H(+)
- IspF, 2-C-methyl-D-erythritol 2,4-cyclodiphosphate synthase (COG0245; EC 4.6.1.12): AZE41_RS01320 (WP_067204689.1, 158 aa)
  4-CDP-2-C-methyl-D-erythritol 2-phosphate = 2-C-methyl-D-erythritol 2,4-cyclic diphosphate + CMP
- IspG, 4-hydroxy-3-methylbut-2-enyl diphosphate synthase IspG/GcpE (COG0821; EC 1.17.7.1;EC 1.17.7.3): AZE41_RS13150 (WP_067210215.1, 374 aa)
  (2E)-4-hydroxy-3-methylbut-2-enyl diphosphate + 2 oxidized [2Fe-2S]-[ferredoxin] + H2O = 2-C-methyl-D-erythritol 2,4-cyclic diphosphate + 2 reduced [2Fe-2S]-[ferredoxin] + H(+); (2E)-4-hydroxy-3-methylbut-2-enyl diphosphate + oxidized [flavodoxin] + H2O + 2 H(+) = 2-C-methyl-D-erythritol 2,4-cyclic diphosphate + reduced [flavodoxin]
- IspH, 4-Hydroxy-3-methylbut-2-enyl diphosphate reductase IspH (COG0761; EC 1.17.7.4): AZE41_RS13195 (WP_067210236.1, 325 aa)
  (1) isopentenyl diphosphate + 2 oxidized [2Fe-2S]-[ferredoxin] + H2O = (2E)-4-hydroxy-3-methylbut-2-enyl diphosphate + 2 reduced [2Fe-2S]-[ferredoxin] + 2 H(+). (2) dimethylallyl diphosphate + 2 oxidized [2Fe-2S]-[ferredoxin] + H2O = (2E)-4-hydroxy-3-methylbut-2-enyl diphosphate + 2 reduced [2Fe-2S]-[ferredoxin] + 2 H(+)
Not found in this genome: DAK1 (COG2376), GldA (COG0371), PksG (COG3425), HMG1 (COG1257), ERG12 (COG1577), ERG8 (COG3890), MVD1 (COG3407)
